Organism: Myotis brandtii. Proteins placed by automatic annotation (unreviewed entries).

Sub-pathway: nicotinamide D-ribonucleotide from 5-phospho-alpha-D-ribose 1-diphosphate and nicotinamide
Step 1 of 1: nicotinamide phosphoribosyltransferase (EC 2.4.2.12). Genes: D623_10033922 (S7MMY0)
  beta-nicotinamide D-ribonucleotide + diphosphate = 5-phospho-alpha-D-ribose 1-diphosphate + nicotinamide + H(+) [RHEA:16149]

Sub-pathway: nicotinate D-ribonucleotide from nicotinate
Step 1 of 1: nicotinate phosphoribosyltransferase (EC 6.3.4.21). Genes: D623_10006418 (S7PA42)
  5-phospho-alpha-D-ribose 1-diphosphate + nicotinate + ATP + H2O = nicotinate beta-D-ribonucleotide + ADP + phosphate + diphosphate [RHEA:36163]

Sub-pathway: deamido-NAD(+) from nicotinate D-ribonucleotide
Step 1 of 1: nicotinate-nucleotide adenylyltransferase (EC 2.7.7.18); nicotinamide-nucleotide adenylyltransferase (EC 2.7.7.1). Genes: D623_10034458 (S7MPB1)
  nicotinate beta-D-ribonucleotide + ATP + H(+) = deamido-NAD(+) + diphosphate [RHEA:22860]
  beta-nicotinamide D-ribonucleotide + ATP + H(+) = diphosphate + NAD(+) [RHEA:21360]

Sub-pathway: quinolinate from L-kynurenine
Step 3 of 3: 3-hydroxyanthranilate 3,4-dioxygenase (EC 1.13.11.6). Genes: HAAO (D623_10033437, S7P9C1)
  3-hydroxyanthranilate + O2 = (2Z,4Z)-2-amino-3-carboxymuconate 6-semialdehyde [RHEA:17953]

Not placed at a step:
Other members. Genes: D623_10014465 (S7Q2M5)

Pathway: NAD(+) biosynthesis (cofactor biosynthesis) in Myotis brandtii.
